UMP biosynthesis via salvage pathway in Copranaerobaculum intestinale

Class: Pyrimidine metabolism. Proteins placed by automatic annotation (unreviewed entries).

Sub-pathway: UMP from uracil
Step 1 of 1: uracil phosphoribosyltransferase (EC 2.4.2.9). Genes: upp (GSF08_00910, A0A6N8U2R2)
  UMP + diphosphate = 5-phospho-alpha-D-ribose 1-diphosphate + uracil [RHEA:13017]

Sub-pathway: UMP from uridine
Step 1 of 1: uridine/cytidine kinase (EC 2.7.1.48). Genes: udk (GSF08_08395, A0A6N8UBP9)
  cytidine + ATP = CMP + ADP + H(+) [RHEA:24674]
  uridine + ATP = UMP + ADP + H(+) [RHEA:16825]
